# Kluyvera intermedia DW18

Carbohydrate-active enzymes of this genome, by CAZy family (locus or protein name [GenBank protein]).
Taxonomy ID: 61648
Lineage: cellular organisms; Bacteria; Pseudomonadati; Pseudomonadota; Gammaproteobacteria; Enterobacterales; Enterobacteriaceae; Kluyvera
Glycoside Hydrolases (GH) in 60 proteins; GlycosylTransferases (GT) in 40 proteins; Polysaccharide Lyases (PL) in 7 proteins; Carbohydrate Esterases (CE) in 4 proteins; Carbohydrate-Binding Modules (CBM) in 10 proteins

GH1
  QBD33_04115 (BglA) [WGL56996.1]
  QBD33_07470 (AscB) [WGL57604.1]
  QBD33_00300 [WGL56290.1]
  QBD33_06215 [WGL57378.1]
  QBD33_11530 [WGL54337.1]
  QBD33_05180 [WGL57193.1]
GH2
  QBD33_16895 [WGL55291.1]
GH3
  QBD33_10230 [WGL58087.1]
  QBD33_11845 (NagZ) [WGL54393.1]
  QBD33_07510 (BglX) [WGL57612.1]
  QBD33_12500 [WGL54514.1]
  QBD33_05365 [WGL57223.1]
GH4
  QBD33_05970 [WGL57333.1]
  QBD33_00085 [WGL56248.1]
  QBD33_13580 [WGL54697.1]
GH5
  QBD33_15300 [WGL55014.1]
GH13
  QBD33_00865 [WGL56397.1]
  QBD33_19525 (TreC) [WGL55773.1]
  QBD33_10705 (AmyA) [WGL58172.1]
GH18
  QBD33_12820 [WGL54568.1]
GH19
  QBD33_09080 [WGL57886.1]
GH19+CBM73
  QBD33_17925 [WGL55478.1]
GH23
  QBD33_05825 (MltF) [WGL57304.1]
  QBD33_03835 (MltC) [WGL58259.1]
  QBD33_09700 (EmtA) [WGL57996.1]
  QBD33_20455 [WGL55948.1]
  QBD33_18945 (SltY) [WGL55669.1]
GH23+CBM50+CBM50
  QBD33_17795 (MltD) [WGL55459.1]
GH24
  QBD33_13055 [WGL58376.1]
  QBD33_01115 [WGL56440.1]
  QBD33_12230 [WGL54461.1]
  QBD33_13285 [WGL54646.1]
GH28
  QBD33_07245 [WGL57561.1]
  QBD33_07515 [WGL57613.1]
  QBD33_19165 [WGL55708.1]
GH31
  QBD33_00490 (YicI) [WGL56325.1]
GH32
  QBD33_21570 [WGL56136.1]
GH42
  QBD33_15310 [WGL55016.1]
GH43
  QBD33_18315 [WGL55552.1]
GH43+CBM91
  QBD33_03270 [WGL56845.1]
GH73
  QBD33_13710 (FlgJ) [WGL54722.1]
GH77
  QBD33_01535 (MalQ) [WGL56523.1]
GH88
  QBD33_03165 [WGL56827.1]
GH102
  QBD33_04730 (MltA) [WGL57106.1]
GH103
  QBD33_05265 (MltB) [WGL57210.1]
GH105
  QBD33_19235 [WGL55722.1]
  QBD33_19170 [WGL55709.1]
  QBD33_08905 [WGL57853.1]
GH108
  QBD33_18810 [WGL55644.1]
GH127
  QBD33_06780 [WGL57474.1]
  QBD33_00840 [WGL56392.1]
GH154
  QBD33_03155 (fragment) [WGL58254.1]
GH186
  QBD33_13855 (MdoG) [WGL58385.1]
  QBD33_11315 [WGL54300.1]
GHnc
  QBD33_00870 [WGL56398.1]
  QBD33_12055 [WGL54428.1]
  QBD33_13620 (YceG) [WGL54705.1]
GT2
  QBD33_07975 (WcaA) [WGL57697.1]
  QBD33_07995 (WcaE) [WGL57700.1]
  QBD33_07210 [WGL58292.1]
  QBD33_01220 (ArnC) [WGL56461.1]
  QBD33_08070 [WGL57714.1]
  QBD33_13850 (MdoH) [WGL54748.1]
  QBD33_14275 [WGL54826.1]
  QBD33_00725 (fragment) [WGL56370.1]
GT2+GT25
  QBD33_00385 [WGL56307.1]
GT4
  QBD33_08020 (WcaI) [WGL57705.1]
  QBD33_07985 (WcaC) [WGL57698.1]
  QBD33_00670 [WGL56359.1]
  QBD33_08050 (WcaL) [WGL57710.1]
GT5
  QBD33_01490 (GlgA) [WGL56514.1]
GT8
  QBD33_00685 [WGL56362.1]
  QBD33_00680 (WaaO) [WGL56361.1]
GT9
  QBD33_00700 (RfaC) [WGL56365.1]
  QBD33_00705 (RfaF) [WGL56366.1]
  QBD33_00665 (RfaQ) [WGL56358.1]
GT19
  QBD33_17945 (LpxB) [WGL55482.1]
GT25
  QBD33_00690 [WGL56363.1]
GT26
  QBD33_21220 (WecG) [WGL56075.1]
GT28
  QBD33_18415 (MurG) [WGL55572.1]
GT30
  QBD33_00660 (WaaA) [WGL56357.1]
GT32
  QBD33_12560 [WGL54526.1]
GT35
  QBD33_01530 (MalP) [WGL56522.1]
  QBD33_01495 (GlgP) [WGL56515.1]
GT51
  QBD33_02390 (MtgA) [WGL56683.1]
  QBD33_05985 (PbpC) [WGL57336.1]
  QBD33_01635 (MrcA) [WGL56542.1]
  QBD33_18125 (MrcB) [WGL55517.1]
GT56
  QBD33_21230 [WGL56077.1]
GT73
  QBD33_11345 [WGL54306.1]
GT83
  QBD33_01235 (ArnT) [WGL56464.1]
GT111
  QBD33_08095 [WGL57718.1]
GT119
  QBD33_18420 (FtsW) [WGL55573.1]
  QBD33_16210 (MrdB) [WGL55168.1]
GT120
  QBD33_21225 (WzyE) [WGL56076.1]
GT121
  QBD33_00695 [WGL56364.1]
PL9
  QBD33_22010 [WGL56216.1]
PL17
  QBD33_09560 [WGL57972.1]
PL22
  QBD33_04400 [WGL57047.1]
  QBD33_04425 [WGL57052.1]
PL38
  QBD33_09590 [WGL58324.1]
  QBD33_09565 [WGL57973.1]
PL42
  QBD33_00110 [WGL56253.1]
CE8
  QBD33_11185 [WGL54277.1]
  QBD33_15645 [WGL55077.1]
CE9
  QBD33_16045 (NagA) [WGL55144.1]
CE11
  QBD33_18385 (LpxC) [WGL55566.1]
CBM34+GH13
  QBD33_17240 (MalZ) [WGL55356.1]
CBM48+GH13
  QBD33_01480 (GlgX) [WGL56512.1]
  QBD33_01475 (GlgB) [WGL56511.1]
CBM50
  QBD33_03170 (LysM) [WGL56828.1]
  QBD33_04985 (NlpD) [WGL58269.1]
  QBD33_09335 (MepM) [WGL57932.1]
  QBD33_04185 (ActS) [WGL58264.1]